Cell cycle organisation > cytokinesis > phragmoplast microtubule organization > microtubule-associated protein (MAP65-2)
Setaria viridis, MapMan bin assignment (PLAZA 5.0)

Identifier: 13.4.3.6
Parent bin: Cell cycle organisation > cytokinesis > phragmoplast microtubule organization

Genes assigned to this bin (2):
- LOC117852566 (65-kDa microtubule-associated protein 1)
- LOC117852900 (65-kDa microtubule-associated protein 1)
